A KEGG organism pathway
Organism: Scylla paramamosain (green mud crab) (Eukaryotes > Animals > other Arthropods > Crustaceans)
Derived from the reference map by orthology, which does not show that the pathway is active here.
Only part of this genome's gene assignments is listed here.

Genes:
* 135088721: furin-like protease kpc-1 isoform X1 [K01349; EC 3.4.21.75]
* 135112011: uncharacterized protein LOC135112011 isoform X1 [K01349; EC 3.4.21.75]
* 135092251: histidine ammonia-lyase [K01745; EC 4.3.1.3]
* Pp2A-29B (135110876): serine/threonine-protein phosphatase 2A regulatory subunit A [K03456]
* tws (135099732): serine/threonine-protein phosphatase 2A regulatory subunit B [K04354]
* mts (135091835): serine/threonine-protein phosphatase 2A catalytic subunit [K04382; EC 3.1.3.16]
* Kdsr (135115345): 3-dehydrosphinganine reductase [K04708; EC 1.1.1.102]
* LanA (135089564): laminin, alpha 3/5 [K06240]
* 135106623: long-chain fatty acid transport protein 1-like [K08745; EC 6.2.1.-]
* 135110495: elongation of very long chain fatty acids protein 4 [K10249; EC 2.3.1.199]
* 135113509: serine/threonine-protein phosphatase 2A regulatory subunit B'' [K11583]
* 135111145: non-lysosomal glucosylceramidase [K17108; EC 3.2.1.45]

Name of this pathway: Cornified envelope formation - Scylla paramamosain (green mud crab)
KEGG pathway sprm04382
Class: Organismal Systems > Development and regeneration
